EMBL GEMs Flavobacterium fontis DSM 25660: Exchange and demand reactions
Organism: Flavobacterium fontis DSM 25660
134 reactions.

Boundary reactions, extracellular space, both ways: (S)-Propane-1,2-diol; D-Glucose; H2O; H+; 2-Oxobutanoate; L-Leucine; 3-Oxoadipate; Chloride; 5-Methylthio-D-ribose; L-Arabinose; L Arabinitol; 4-Aminobutanoate; Acetaldehyde; Acetate; Phosphate; Adenosine; Inosine; Ammonium; 2-Oxoglutarate; L-Malate; D-Alanyl-D-alanine; L-Asparagine; D-Alanine; L-Glutamine; L-Arginine; Allantoin; Cys-Gly; Maltose; Amylose (n=300 repeat units, alpha-1,4-glc); N-Acetyl-D-glucosamine(anhydrous)N-Acetylmuramic acid; D Arabinose; Fe3+; Ornithine; L-Aspartate; Arsenite; Arsenate; Potassium; L-Proline; Methanol; Butyrate (n-C4:0); Benzoate; Calcium; Magnesium; Mn2+; Co2+; Zinc; Succinate; Formate; Cold adapted KDO(2)-lipid (A); CO2; Cu2+; Cu+; O2; L-Glutamate; Cytidine; Deoxyadenosine; Deoxyinosine; Deoxycytidine; Deoxyguanosine; D-Lactate; Dimethyl sulfide; Dimethyl sulfoxide; Deoxyuridine; Phosphoethanolamine KDO(2)-lipid (A); Ethanolamine; Ethanol; H2; Fe2+; Folate; Fumarate; D-Glucose 1-phosphate; Sn-Glycero-3-phosphoethanolamine; D-Galactose; Galactitol; D-Gluconate; D-Glucuronate; Beta-1,3/1,4-glucan (Barley, n=6, Glc beta1->3,4 Glc); Beta-1,3/1,4-glucan (Barley, n=4, Glc beta1->3,4 Glc); D-Glyceraldehyde; Glycolate; Glycogen (n=1500 repeat units) (glc alpha 1,4/6 glc); Glycerol; Guanosine; Guanine; Carbonic acid; Hydrogen sulfide; 4-Hydroxyphenylacetate; Hypoxanthine; Hexanoate (n-C6:0); Isocitrate; L-Isoleucine; Myo-Inositol; KDO(2)-lipid IV(A); Lactose; L-alanine-D-glutamate; Laminaribiose; Laminarin (n=30 repeat units, beta -1,3 glc); Maltoheptaose; D-Mannose 1-phosphate; Mannotetraose; Melibiose; Undecaprenyl diphosphate; NMN; Nitrite; N Ribosylnicotinamide C11H15N2O5; Nitrate; Uridine; Oxaloacetate; Undecaprenyl diphosphate galactose-rhamnose-mannose-abequose-acetyl; Orotate; Phthiocerol dimycocerosate A (Mtb); Propionate (n-C3:0); Putrescine; Pyridoxine; Pyruvate; Sulfate; L-Tyrosine; L-Valine; Ribitol; Spermidine; Salmochelin-S4-Fe-III; Salmochelin-S4; D-Sorbitol; Shikimate; Sulfur; D-tartrate; Thiamin; Thymidine; Toluene; Undecaprenyl phosphate; Xanthosine.

Boundary reactions, cytosol, leaves the system: 5'-deoxyribose; Heme O; Lipoate (protein bound).